Biotin biosynthesis in Ureibacillus xyleni

Class: Cofactor biosynthesis. Proteins placed by automatic annotation (unreviewed entries).

Sub-pathway: biotin from 7,8-diaminononanoate
Step 2 of 2: biotin synthase (EC 2.8.1.6). Genes: bioB (SAMN05880501_104112, A0A285SER9)
  (4R,5S)-dethiobiotin + (sulfur carrier)-SH + 2 reduced [2Fe-2S]-[ferredoxin] + 2 S-adenosyl-L-methionine = (sulfur carrier)-H + biotin + 2 5'-deoxyadenosine + 2 L-methionine + 2 oxidized [2Fe-2S]-[ferredoxin] [RHEA:22060]
